Root gravitropism

Organism: Vigna radiata
Source: Plant Reactome R-VRA-9928372; GO: gravitropism (GO:0009630)

Inferred computationally, by protein orthology, from the curated rice pathway; names of forms and residue numbers follow that pathway's proteins.

Parent pathway: Gravitropism under normal or artificial gravity environments
Contains the pathways:
- Starch biosynthesis
- Gravity sensing and statolith sedimentation
- Polar auxin transport
- Root angle formation: elongation and curvature response

Participating genes (sub-pathways included) (52): LOC106752768, LOC106752882, LOC106756232, LOC106756347, LOC106756410, LOC106757100, LOC106757210, LOC106757272, LOC106757937, LOC106758994, LOC106759330, LOC106759776, LOC106760800, LOC106762054, LOC106762405, LOC106762406, LOC106762605, LOC106763010, LOC106764181, LOC106764871, LOC106765074, LOC106765261, LOC106766569, LOC106766770, LOC106766802, LOC106767349, LOC106768666, LOC106770847, LOC106770865, LOC106770881, LOC106771165, LOC106771896, LOC106771932, LOC106771950, LOC106771972, LOC106772035, LOC106772356, LOC106774409, LOC106775087, LOC106775696, LOC106775746, LOC106775777, LOC106775899, LOC106775916, LOC106775934, LOC106776261, LOC106777710, LOC106780166, LOC106780356, Vradi07g27260, Vradi07g30930, sbeII
Oryza sativa Japonica Group genes: CPK13, CPK5, RBOHE, RBOHF